Organism: Photobacterium lutimaris. Proteins placed by automatic annotation (unreviewed entries).

Sub-pathway: L-threonine from L-aspartate
Step 1 of 5: aspartate kinase (EC 2.7.2.4). Genes: C9I99_16110 (A0A2T3IVY4), C9I99_17275 (A0A2T3IWG3)
  L-aspartate + ATP = 4-phospho-L-aspartate + ADP [RHEA:23776]
Step 1 of 5: aspartate kinase (EC 2.7.2.4); homoserine dehydrogenase (EC 1.1.1.3). Genes: C9I99_20725 (A0A2T3IU74), metL (C9I99_15540, A0A2T3IX02)
  L-aspartate + ATP = 4-phospho-L-aspartate + ADP [RHEA:23776]
  L-homoserine + NAD(+) = L-aspartate 4-semialdehyde + NADH + H(+) [RHEA:15757]
  L-homoserine + NADP(+) = L-aspartate 4-semialdehyde + NADPH + H(+) [RHEA:15761]
Step 2 of 5: aspartate-semialdehyde dehydrogenase (EC 1.2.1.11). Genes: asd (C9I99_17420, A0A2T3IVX8), asd (C9I99_13405, A0A2T3IXE6)
  L-aspartate 4-semialdehyde + phosphate + NADP(+) = 4-phospho-L-aspartate + NADPH + H(+) [RHEA:24284]
Step 4 of 5: homoserine kinase (EC 2.7.1.39). Genes: thrB (C9I99_20720, A0A2T3IU80)
  L-homoserine + ATP = O-phospho-L-homoserine + ADP + H(+) [RHEA:13985]
Step 5 of 5: threonine synthase (EC 4.2.3.1). Genes: C9I99_20715 (A0A2T3IU76)
  O-phospho-L-homoserine + H2O = L-threonine + phosphate [RHEA:10840]

Pathway: L-threonine biosynthesis (amino-acid biosynthesis) in Photobacterium lutimaris.
